Malonyl-CoA biosynthesis in Aspergillus glaucus CBS 516.65

Class: Lipid metabolism. Proteins placed by automatic annotation (unreviewed entries).

Sub-pathway: malonyl-CoA from acetyl-CoA
Step 1 of 1: biotin carboxylase (EC 6.3.4.14); acetyl-CoA carboxylase (EC 6.4.1.2). Genes: ASPGLDRAFT_124353 (A0A1L9VMF0)
  N(6)-biotinyl-L-lysyl-[protein] + hydrogencarbonate + ATP = N(6)-carboxybiotinyl-L-lysyl-[protein] + ADP + phosphate + H(+) [RHEA:13501]
  hydrogencarbonate + acetyl-CoA + ATP = malonyl-CoA + ADP + phosphate + H(+) [RHEA:11308]
